A KEGG organism pathway
Organism: Methylomonas koyamae (Prokaryotes > Bacteria > other Gammaproteobacteria > Methylomonas)
The steps and any description are KEGG's general ones. This genome's genes are matched to them by orthology.

Reaction sequence 1:
1) D-Fructose 6-phosphate <=> D-Mannose 6-phosphate. D-Mannose 6-phosphate <=> D-Fructose 6-phosphate (R00772, EC 5.3.1.8). Catalysed by mannose-1-phosphate guanylyltransferase / mannose-6-phosphate isomerase: MKLM6_2228.
2) D-Mannose 6-phosphate <=> D-Mannose 1-phosphate (R01818, EC 5.4.2.8). Catalysed by phosphomannomutase: MKLM6_0935; phosphomannomutase / phosphoglucomutase: MKLM6_0637.
3) D-Mannose 1-phosphate => GDP-mannose. GTP + D-Mannose 1-phosphate <=> Diphosphate + GDP-mannose (R00885, EC 2.7.7.13). Catalysed by mannose-1-phosphate guanylyltransferase / mannose-6-phosphate isomerase: MKLM6_2228.

Reaction sequence 2:
1) GDP-mannose => GDP-4-dehydro-6-deoxy-D-mannose. GDP-mannose <=> GDP-4-dehydro-6-deoxy-D-mannose + H2O (R00888, EC 4.2.1.47). Catalysed by GDPmannose 4,6-dehydratase: MKLM6_1382.
2) GDP-4-dehydro-6-deoxy-D-mannose => GDP-L-fucose. GDP-L-fucose + NADP+ <=> GDP-4-dehydro-6-deoxy-D-mannose + NADPH + H+ (R05692, EC 1.1.1.271). Catalysed by GDP-L-fucose synthase: MKLM6_1383.

Further reactions:
* D-Fructose => D-Fructose 6-phosphate. ATP + D-Fructose <=> ADP + D-Fructose 6-phosphate (R00760, EC 2.7.1.4). Catalysed by fructokinase: MKLM6_3057.
* D-Fructose 1,6-bisphosphate => D-Fructose 6-phosphate. D-Fructose 1,6-bisphosphate + H2O <=> D-Fructose 6-phosphate + Orthophosphate (R00762, EC 3.1.3.11). Catalysed by fructose-1,6-bisphosphatase I: MKLM6_2204.
* D-Fructose 6-phosphate <=> D-Fructose 1,6-bisphosphate. Diphosphate + D-Fructose 6-phosphate <=> Orthophosphate + D-Fructose 1,6-bisphosphate (R00764, EC 2.7.1.90). Catalysed by diphosphate-dependent phosphofructokinase: MKLM6_0716.
* D-Fructose 1,6-bisphosphate <=> D-Glyceraldehyde 3-phosphate. D-Fructose 1,6-bisphosphate <=> Glycerone phosphate + D-Glyceraldehyde 3-phosphate (R01068, EC 4.1.2.13). Catalysed by fructose-bisphosphate aldolase, class II: MKLM6_0541, MKLM6_3555.
* D-Glyceraldehyde 3-phosphate <=> Glycerone phosphate (R01015, EC 5.3.1.1). Catalysed by triosephosphate isomerase (TIM): MKLM6_1025.
* D-Fructose 1-phosphate <=> Glycerone phosphate + D-Glyceraldehyde (R02568, EC 4.1.2.13). Catalysed by fructose-bisphosphate aldolase, class II: MKLM6_0541, MKLM6_3555.

The pathway described above: Fructose and mannose metabolism - Methylomonas koyamae
KEGG pathway mko00051
Class: Metabolism > Carbohydrate metabolism

Modules complete in this genome:
* GDP-L-Fuc biosynthesis, GDP-Man => GDP-L-Fuc (M01016)
* GDP-Man biosynthesis, Fru-6P => GDP-Man (M01000)
